L-tryptophan degradation via kynurenine pathway in Streptomyces avermitilis MA-4680 = NBRC 14893

Class: Amino-acid degradation. Proteins placed by automatic annotation (unreviewed entries).

Sub-pathway: L-kynurenine from L-tryptophan
Step 1 of 2: tryptophan 2,3-dioxygenase (EC 1.13.11.11). Genes: tdo (SAVERM_4526, Q82ET7)
  L-tryptophan + O2 = N-formyl-L-kynurenine [RHEA:24536]
